Organism: Mus musculus (translated from human by orthology)
Modification: phosphorylation

Substrates and sites (the sources may list a subunit or partner of the modifying enzyme):
1. Atf1: Ser36 [SIGNOR; PMID 20730097]; Ser38 [SIGNOR; PMID 20730097]; Ser41 [SIGNOR; PMID 20730097]; Ser44 [SIGNOR; PMID 20730097]

Enzyme: Ppp2r5c
Protein name: Serine/threonine-protein phosphatase 2A 56 kDa regulatory subunit gamma isoform